Organism: Lentisphaera profundi SAORIC-696, genome GCF_028728065.1 (Other_Bacteria); 18 of 23 orthologous groups of one pathway present.

- AroG1, 3-deoxy-D-arabino-heptulosonate 7-phosphate (DAHP) synthase (COG0722; EC 2.5.1.54): PQO03_RS04685 (WP_274151510.1, 347 aa)
  D-erythrose 4-phosphate + phosphoenolpyruvate + H2O = 7-phospho-2-dehydro-3-deoxy-D-arabino-heptonate + phosphate
- AroG2, 3-deoxy-D-arabino-heptulosonate 7-phosphate (DAHP) synthase (COG3200; EC 2.5.1.54): PQO03_RS14425 (WP_274153891.1, 445 aa)
  D-erythrose 4-phosphate + phosphoenolpyruvate + H2O = 7-phospho-2-dehydro-3-deoxy-D-arabino-heptonate + phosphate
- AroB, 3-dehydroquinate synthetase (COG0337; EC 4.2.3.4): PQO03_RS03650 (WP_274151196.1, 389 aa), PQO03_RS16715 (WP_274151880.1, 384 aa)
  7-phospho-2-dehydro-3-deoxy-D-arabino-heptonate = 3-dehydroquinate + phosphate
- AroD, 3-dehydroquinate dehydratase (COG0710; EC 4.2.1.10): PQO03_RS10695 (WP_274150255.1, 220 aa)
  3-dehydroquinate = 3-dehydroshikimate + H2O
- AroE, Shikimate 5-dehydrogenase (COG0169; EC 1.1.1.25): PQO03_RS04620 (WP_274151493.1, 282 aa), PQO03_RS17880 (WP_274152249.1, 283 aa)
  shikimate + NADP(+) = 3-dehydroshikimate + NADPH + H(+)
- AroK, Shikimate kinase (COG0703; EC 2.7.1.71): PQO03_RS03760 (WP_274151233.1, 177 aa), PQO03_RS18425 (WP_274152418.1, 176 aa)
  shikimate + ATP = 3-phosphoshikimate + ADP + H(+)
- AroA, 5-enolpyruvylshikimate-3-phosphate synthase (COG0128; EC 2.5.1.19): PQO03_RS02170 (WP_274150830.1, 425 aa)
  3-phosphoshikimate + phosphoenolpyruvate = 5-O-(1-carboxyvinyl)-3-phosphoshikimate + phosphate
- AroC, Chorismate synthase (COG0082; EC 4.2.3.5): PQO03_RS18385 (WP_274152405.1, 370 aa)
  5-O-(1-carboxyvinyl)-3-phosphoshikimate = chorismate + phosphate
- PheA, Chorismate mutase (COG1605; EC 5.4.99.5): PQO03_RS21105 (WP_274153187.1, 360 aa)
  chorismate = prephenate
- PheA2, Prephenate dehydratase (COG0077; EC 4.2.1.51): PQO03_RS21105 (WP_274153187.1, 360 aa)
  prephenate + H(+) = 3-phenylpyruvate + CO2 + H2O
- TyrA, Prephenate dehydrogenase (COG0287; EC 1.3.1.12): PQO03_RS19135 (WP_274152641.1, 299 aa)
  prephenate + NAD(+) = 3-(4-hydroxyphenyl)pyruvate + CO2 + NADH
- TrpE, Anthranilate/para-aminobenzoate synthases component I (COG0147): PQO03_RS02320 (WP_274150860.1, 514 aa), PQO03_RS16640 (WP_274151854.1, 579 aa)
- PabA, Anthranilate/para-aminobenzoate synthase component II (glutamine amidotransferase) (COG0512): PQO03_RS04100 (WP_274151341.1, 192 aa)
- TrpD, Anthranilate phosphoribosyltransferase glycosyltransferase domain (COG0547; EC 2.4.2.18): PQO03_RS20240 (WP_274152960.1, 339 aa)
  N-(5-phospho-beta-D-ribosyl)anthranilate + diphosphate = 5-phospho-alpha-D-ribose 1-diphosphate + anthranilate
- TrpF, Phosphoribosylanthranilate isomerase (COG0135; EC 5.3.1.24): PQO03_RS09985 (WP_274150008.1, 206 aa)
  N-(5-phospho-beta-D-ribosyl)anthranilate = 1-(2-carboxyphenylamino)-1-deoxy-D-ribulose 5-phosphate
- TrpC, Indole-3-glycerol phosphate synthase (COG0134; EC 4.1.1.48): PQO03_RS15480 (WP_274154096.1, 260 aa)
  1-(2-carboxyphenylamino)-1-deoxy-D-ribulose 5-phosphate + H(+) = (1S,2R)-1-C-(indol-3-yl)glycerol 3-phosphate + CO2 + H2O
- TrpA, Tryptophan synthase alpha chain (COG0159; EC 4.2.1.20): PQO03_RS21590 (WP_274153281.1, 256 aa)
  (1S,2R)-1-C-(indol-3-yl)glycerol 3-phosphate + L-serine = D-glyceraldehyde 3-phosphate + L-tryptophan + H2O
- TrpB, Tryptophan synthase beta chain (COG0133; EC 4.2.1.20): PQO03_RS21585 (WP_274153280.1, 415 aa)
  (1S,2R)-1-C-(indol-3-yl)glycerol 3-phosphate + L-serine = D-glyceraldehyde 3-phosphate + L-tryptophan + H2O
Not found in this genome: AroGA (COG2876), AroQ (COG0757), AroK2 (COG1685), AroH (COG4401), TrpB2 (COG1350)

Pathway or system: Aromatic amino acid biosynthesis.
